Transport, Outer Membrane Porin in Legionella drozanskii LLAP 1 ATCC 700990
Subsystem of EMBL GEMs Legionella drozanskii LLAP 1 ATCC 700990, a genome-scale metabolic model of Legionella drozanskii LLAP 1 ATCC 700990. It holds 62 reactions and 3 genes.
The model file names no subsystems; reactions are grouped by the subsystem or pathway that their identifiers have in BiGG, VMH, KEGG or MetaCyc, so a group may be only a fragment of its pathway.

1. LalaDgluMdap (tripeptide) transport via diffusion (extracellular to periplasm) (3PEPTtex)
   L-alanine-D-glutamate-meso-2,6-diaminoheptanedioate [extracellular space] ⇌ L-alanine-D-glutamate-meso-2,6-diaminoheptanedioate [periplasm]

2. 4-aminobutyrate transport via diffusion (extracellular to periplasm) (ABUTtex)
   4-Aminobutanoate [extracellular space] ⇌ 4-Aminobutanoate [periplasm]

3. Acetate transport via diffusion (extracellular to periplasm) (ACtex)
   Acetate [extracellular space] ⇌ Acetate [periplasm]
   Genes: WP_065235927.1

4. Adenine transport via diffusion (extracellular to periplasm) (ADEtex)
   Adenine [extracellular space] ⇌ Adenine [periplasm]

5. D-alanyl-D-alanine (DalaDala) transport via diffusion (extracellular to periplasm) (ALAALAtex)
   D-Alanyl-D-alanine [extracellular space] ⇌ D-Alanyl-D-alanine [periplasm]

6. GlcNAc-anhMurNAc transport via diffusion (extracellular to periplasm) (ANHGMtex)
   N-Acetyl-D-glucosamine(anhydrous)N-Acetylmuramic acid [extracellular space] ⇌ N-Acetyl-D-glucosamine(anhydrous)N-Acetylmuramic acid [periplasm]

7. Arsenite transport via diffusion (extracellular to periplasm) (ASO3tex)
   Arsenite [extracellular space] ⇌ Arsenite [periplasm]

8. Butyrate transport via diffusion (extracellular to periplasm) (BUTtex)
   Butyrate (n-C4:0) [extracellular space] ⇌ Butyrate (n-C4:0) [periplasm]
   Genes: WP_065235927.1

9. Calcium (Ca+2) transport via diffusion (extracellular to periplasm) (CA2tex), EC 3.6.3.8
   Calcium [extracellular space] ⇌ Calcium [periplasm]
   Genes: WP_065235927.1

10. Cadmium (Cd+2) transport via diffusion (extracellular to periplasm) (CD2tex)
   Cadmium [extracellular space] ⇌ Cadmium [periplasm]
   Genes: WP_065235927.1

11. Chloride (Cl-1) transport via diffusion (extracellular to periplasm) (CLtex)
   Chloride [extracellular space] ⇌ Chloride [periplasm]
   Genes: WP_065235927.1

12. CO2 transport via diffusion (extracellular to periplasm) (CO2tex)
   CO2 [extracellular space] ⇌ CO2 [periplasm]
   Genes: WP_065235927.1

13. Cobalt (Co+2) transport via diffusion (extracellular to periplasm) (COBALT2tex)
   Co2+ [extracellular space] ⇌ Co2+ [periplasm]
   Genes: WP_065235927.1

14. L-carnitine transport via diffusion (extracellular to periplasm) (CRNtex)
   L-Carnitine [extracellular space] ⇌ L-Carnitine [periplasm]

15. Copper (Cu+2) transport via diffusion (extracellular to periplasm) (CU2tex)
   Cu2+ [extracellular space] ⇌ Cu2+ [periplasm]
   Genes: WP_065235927.1

16. Decanoate transport via diffusion (extracellular to periplasm) (DCAtex)
   Decanoate (n-C10:0) [extracellular space] ⇌ Decanoate (n-C10:0) [periplasm]

17. Ethanol transport via diffusion (extracellular to periplasm) (ETOHtex)
   Ethanol [extracellular space] ⇌ Ethanol [periplasm]
   Genes: WP_065235927.1

18. Iron (II) transport via diffusion (extracellular to periplasm) (FE2tex)
   Fe2+ [extracellular space] ⇌ Fe2+ [periplasm]
   Genes: WP_065235927.1

19. Iron (III) transport via diffusion (extracellular to periplasm) (FE3tex)
   Fe3+ [extracellular space] ⇌ Fe3+ [periplasm]
   Genes: WP_065235927.1

20. Glycero-3-phosphocholine transport via diffusion (extracellular to periplasm) (G3PCtex)
   Sn-Glycero-3-phosphocholine [extracellular space] ⇌ Sn-Glycero-3-phosphocholine [periplasm]

21. Glycero-3-phosphoethanolamine transport via diffusion (extracellular to periplasm) (G3PEtex)
   Sn-Glycero-3-phosphoethanolamine [extracellular space] ⇌ Sn-Glycero-3-phosphoethanolamine [periplasm]

22. Glycero-3-phospho-1-inositol transport via diffusion (extracellular to periplasm) (G3PItex)
   Sn-Glycero-3-phospho-1-inositol [extracellular space] ⇌ Sn-Glycero-3-phospho-1-inositol [periplasm]

23. Glycerophosphserine transport via diffusion (extracellular to periplasm) (G3PStex)
   Glycerophosphoserine [extracellular space] ⇌ Glycerophosphoserine [periplasm]

24. Beta D-galactose transport via diffusion (extracellular to periplasm) (GALBDtex)
   Beta D-Galactose [extracellular space] ⇌ Beta D-Galactose [periplasm]

25. Glucose transport via diffusion (extracellular to periplasm) (GLCtex)
   D-Glucose [extracellular space] ⇌ D-Glucose [periplasm]

26. D-glucuronat transport via diffusion (extracellular to periplasm) (GLCURtex)
   D-Glucuronate [extracellular space] ⇌ D-Glucuronate [periplasm]
   Genes: WP_065235927.1

27. L-glutamine transport via diffusion (extracellular to periplasm) (GLNtex)
   L-Glutamine [extracellular space] ⇌ L-Glutamine [periplasm]

28. Glycerol-2-phosphate transport via diffusion (extracellular to periplasm) (GLYC2Ptex)
   Glycerol 2-phosphate [extracellular space] ⇌ Glycerol 2-phosphate [periplasm]

29. D-glycerate transport via diffusion (extracellular to periplasm) (GLYCAtex)
   (R)-Glycerate [extracellular space] ⇌ (R)-Glycerate [periplasm]

30. Glycerol transport via diffusion (extracellular to periplasm) (GLYCtex)
   Glycerol [extracellular space] ⇌ Glycerol [periplasm]
   Genes: WP_065235927.1

31. H2O transport via diffusion (extracellular to periplasm) (H2Otex)
   H2O [extracellular space] ⇌ H2O [periplasm]
   Genes: WP_058495181.1 or WP_065235927.1 or WP_083497964.1 (can also be spontaneous)

32. H2s transport via diffusion (extracellular to periplasm) (H2Stex)
   Hydrogen sulfide [extracellular space] ⇌ Hydrogen sulfide [periplasm]

33. Hydrogen transport via diffusion (extracellular to periplasm) (H2tex)
   H2 [extracellular space] ⇌ H2 [periplasm]
   Genes: WP_065235927.1

34. Proton transport via diffusion (extracellular to periplasm) (Htex)
   H+ [extracellular space] ⇌ H+ [periplasm]
   Genes: WP_065235927.1

35. Hexanoate transport via diffusion (extracellular to periplasm) (HXAtex)
   Hexanoate (n-C6:0) [extracellular space] ⇌ Hexanoate (n-C6:0) [periplasm]

36. Hypoxanthine transport via diffusion (extracellular to periplasm) (HYXNtex)
   Hypoxanthine [extracellular space] ⇌ Hypoxanthine [periplasm]
   Genes: WP_065235927.1

37. L-isoleucine transport via diffusion (extracellular to periplasm) (ILEtex)
   L-Isoleucine [extracellular space] ⇌ L-Isoleucine [periplasm]
   Genes: WP_065235927.1

38. Potassium transport via diffusion (extracellular to periplasm) (Ktex)
   Potassium [extracellular space] ⇌ Potassium [periplasm]
   Genes: WP_065235927.1

39. L-leucine transport via diffusion (extracellular to periplasm) (LEUtex)
   L-Leucine [extracellular space] ⇌ L-Leucine [periplasm]
   Genes: WP_065235927.1

40. L-lysine transport via diffusion (extracellular to periplasm) (LYStex)
   L-Lysine [extracellular space] ⇌ L-Lysine [periplasm]
   Genes: WP_065235927.1

41. Methanol transport via diffusion (extracellular to periplasm) (MEOHtex)
   Methanol [extracellular space] ⇌ Methanol [periplasm]
   Genes: WP_065235927.1

42. Magnesium (Mg+2) transport via diffusion (extracellular to periplasm) (MG2tex)
   Magnesium [extracellular space] ⇌ Magnesium [periplasm]
   Genes: WP_065235927.1

43. Manganese (Mn+2) transport via diffusion (extracellular to periplasm) (MNtex)
   Mn2+ [extracellular space] ⇌ Mn2+ [periplasm]
   Genes: WP_065235927.1

44. Methanesulfonate transport via diffusion (extracellular to periplasm) (MSO3tex)
   Methanesulfonate [extracellular space] ⇌ Methanesulfonate [periplasm]
   Genes: WP_065235927.1

45. Nitrious oxide transport via diffusion (extracellular to periplasm) (N2Otex)
   Nitrous oxide [extracellular space] ⇌ Nitrous oxide [periplasm]

46. Sodium transport via diffusion (extracellular to periplasm) (NAtex)
   Sodium [extracellular space] ⇌ Sodium [periplasm]
   Genes: WP_065235927.1

47. Ammonia transport via diffusion (extracellular to periplasm) (NH4tex)
   Ammonium [extracellular space] ⇌ Ammonium [periplasm]
   Genes: WP_065235927.1 (can also be spontaneous)

48. Nickel transport via diffusion (extracellular to periplasm) (NI2tex)
   Nickel [extracellular space] ⇌ Nickel [periplasm]
   Genes: WP_065235927.1

49. Nitrite transport via diffusion (extracellular to periplasm) (NO2tex)
   Nitrite [extracellular space] ⇌ Nitrite [periplasm]
   Genes: WP_065235927.1

50. Nitrate transport via diffusion (extracellular to periplasm) (NO3tex)
   Nitrate [extracellular space] ⇌ Nitrate [periplasm]
   Genes: WP_065235927.1

51. Octanoate transport via diffusion (extracellular to periplasm) (OCTAtex)
   Octanoate (n-C8:0) [extracellular space] ⇌ Octanoate (n-C8:0) [periplasm]

52. Phosphate transport via diffusion (extracellular to periplasm) (PItex)
   Phosphate [extracellular space] ⇌ Phosphate [periplasm]
   Genes: WP_065235927.1

53. Propionate transport via diffusion (PPAtex)
   Propionate (n-C3:0) [extracellular space] ⇌ Propionate (n-C3:0) [periplasm]
   Genes: WP_065235927.1

54. L-Prolinylglycine transport via diffusion (extracellular to periplasm) (PROGLYtex)
   L-Prolinylglycine [extracellular space] ⇌ L-Prolinylglycine [periplasm]

55. Pyruvate transport via diffusion (extracellular to periplasm) (PYRtex)
   Pyruvate [extracellular space] ⇌ Pyruvate [periplasm]
   Genes: WP_065235927.1

56. Sulfite transport via diffusion (extracellular to periplasm) (SO3tex)
   Sulfite [extracellular space] ⇌ Sulfite [periplasm]
   Genes: WP_065235927.1

57. Sulfate transport via diffusion (extracellular to periplasm) (SO4tex)
   Sulfate [extracellular space] ⇌ Sulfate [periplasm]
   Genes: WP_065235927.1

58. Spermidine transport via diffusion (extracellular to periplasm) (SPMDtex)
   Spermidine [extracellular space] ⇌ Spermidine [periplasm]

59. L-threonine transport via diffusion (extracellular to periplasm) (THRtex)
   L-Threonine [extracellular space] ⇌ L-Threonine [periplasm]

60. Thiosulfate transport via diffusion (extracellular to periplasm) (TSULtex)
   Thiosulfate [extracellular space] ⇌ Thiosulfate [periplasm]
   Genes: WP_065235927.1

61. L-valine transport via diffusion (extracellular to periplasm) (VALtex)
   L-Valine [extracellular space] ⇌ L-Valine [periplasm]
   Genes: WP_065235927.1

62. Zinc (Zn+2) transport via diffusion (extracellular to periplasm) (Zn2tex)
   Zinc [extracellular space] ⇌ Zinc [periplasm]
   Genes: WP_065235927.1